AGORA2 Enterobacter cancerogenus ATCC 35316: Urea cycle
Organism: Enterobacter cancerogenus ATCC 35316
7 reactions and 11 genes.

- Acetyl-CoA + L-glutamate → N-acetyl-L-glutamate(2-) + Coenzyme A + proton in the cytosol. N-acetylglutamate synthase (EC 2.3.1.1), encoded by 500639.8.3400_1.peg.
- N(2)-acetyl-L-ornithine + Water ⇌ Acetate + Ornithine in the cytosol. Acetylornithine deacetylase, reversible (EC 3.5.1.14, 3.5.1.16), encoded by 500639.8.1007_10.peg or 500639.8.2997_8.peg or 500639.8.3076_14.peg or 500639.8.821_14.peg.
- Carbamoyl phosphate + Ornithine ⇌ L-citrulline + proton + hydrogenphosphate in the cytosol. ornithine carbamoyltransferase (EC 2.1.3.3), encoded by 500639.8.4032_21.peg or 500639.8.644_21.peg.
- proton + Ornithine → Carbon dioxide + Putrescine in the cytosol. Ornithine Decarboxylase (EC 4.1.1.17), encoded by 500639.8.peg.2223 or 500639.8.peg.3548.
- S-Adenosylmethioninamine + Putrescine → 5-Methylthioadenosine + proton + Spermidine in the cytosol. Spermidine Synthase (EC 2.5.1.16), encoded by 500639.8.peg.409.
- 2-acetamido-5-oxopentanoate + Nicotinamide adenine dinucleotide phosphate + hydrogenphosphate ⇌ N-acetyl-L-gamma-glutamyl phosphate(3-) + proton + Nicotinamide adenine dinucleotide phosphate - reduced in the cytosol. N-acetyl-g-glutamyl-phosphate reductase (EC 1.2.1.38), encoded by 500639.8.4122_5.peg.
- L-Glutamate 5-semialdehyde → 1-Pyrroline-5-carboxylate + Water + proton in the cytosol. L-Glutamate 5-Semialdehyde Dehydratase (Spontaneous), no gene assigned.

Genes: 500639.8.3400_1.peg, 500639.8.1007_10.peg, 500639.8.2997_8.peg, 500639.8.3076_14.peg, 500639.8.821_14.peg, 500639.8.4122_5.peg, 500639.8.4032_21.peg, 500639.8.644_21.peg, 500639.8.peg.2223, 500639.8.peg.3548, 500639.8.peg.409